Organism: Entomobacter blattae. Proteins placed by automatic annotation (unreviewed entries).

Member: apolipoprotein N-acyltransferase (EC 2.3.1.269). Genes: lnt (JGUZn3_02520, A0A7H1NP00)
  N-terminal S-1,2-diacyl-sn-glyceryl-L-cysteinyl-[lipoprotein] + a glycerophospholipid = N-acyl-S-1,2-diacyl-sn-glyceryl-L-cysteinyl-[lipoprotein] + a 2-acyl-sn-glycero-3-phospholipid + H(+) [RHEA:48228]

Pathway: lipoprotein biosynthesis (N-acyl transfer) (protein modification) in Entomobacter blattae.
